# Lysine biosynthesis - Debaryomyces hansenii
KEGG pathway dha00300
Organism: Debaryomyces hansenii (Eukaryotes > Fungi > Ascomycetes > Pichiomycetes)
The steps and any description are KEGG's general ones. This genome's genes are matched to them by orthology.
Class: Metabolism > Amino acid metabolism

Lysine biosynthesis, AAA pathway, 2-oxoglutarate => 2-aminoadipate => lysine (module M00030, complete in this genome)
1. 2-Oxoglutarate + Acetyl-CoA => (R)-2-Hydroxybutane-1,2,4-tricarboxylate. Acetyl-CoA + H2O + 2-Oxoglutarate <=> (R)-2-Hydroxybutane-1,2,4-tricarboxylate + CoA (R00271, EC 2.3.3.14). Catalysed by homocitrate synthase: DEHA2D13222g, DEHA2F08514g.
2. (R)-2-Hydroxybutane-1,2,4-tricarboxylate <=> (Z)-But-1-ene-1,2,4-tricarboxylate. (R)-2-Hydroxybutane-1,2,4-tricarboxylate <=> (Z)-But-1-ene-1,2,4-tricarboxylate + H2O (R03444, EC 4.2.1.-). Catalysed by homoaconitase: DEHA2E21824g.
3. (Z)-But-1-ene-1,2,4-tricarboxylate <=> Homoisocitrate. Homoisocitrate <=> (Z)-But-1-ene-1,2,4-tricarboxylate + H2O (R04371, EC 4.2.1.36). Catalysed by homoaconitate hydratase: DEHA2F07238g.
4. Homoisocitrate <=> 2-Oxoadipate. Homoisocitrate + NAD+ <=> 2-Oxoadipate + CO2 + NADH + H+ (R01934, EC 1.1.1.87). Catalysed by homoisocitrate dehydrogenase: DEHA2C16852g.
5. 2-Oxoadipate <=> L-2-Aminoadipate. L-2-Aminoadipate + 2-Oxoglutarate <=> 2-Oxoadipate + L-Glutamate (R01939, EC 2.6.1.39). Catalysed by aromatic amino acid aminotransferase I / 2-aminoadipate transaminase: DEHA2A06886g.
6. L-2-Aminoadipate => L-2-Aminoadipate adenylate. L-2-Aminoadipate + ATP <=> L-2-Aminoadipate adenylate + Diphosphate (R03098, EC 1.2.1.95). Catalysed by L-2-aminoadipate reductase: DEHA2D07964g.
7. L-2-Aminoadipate adenylate => alpha-Aminoadipoyl-S-acyl enzyme. L-2-Aminoadipate adenylate + Holo-Lys2 <=> alpha-Aminoadipoyl-S-acyl enzyme + AMP (R04863, EC 1.2.1.95). Catalysed by L-2-aminoadipate reductase: DEHA2D07964g.
8. alpha-Aminoadipoyl-S-acyl enzyme => L-2-Aminoadipate 6-semialdehyde. alpha-Aminoadipoyl-S-acyl enzyme + NADPH + H+ <=> L-2-Aminoadipate 6-semialdehyde + Holo-Lys2 + NADP+ (R04390, EC 1.2.1.95). Catalysed by L-2-aminoadipate reductase: DEHA2D07964g.
9. L-2-Aminoadipate 6-semialdehyde <=> N6-(L-1,3-Dicarboxypropyl)-L-lysine. N6-(L-1,3-Dicarboxypropyl)-L-lysine + NADP+ + H2O <=> L-Glutamate + L-2-Aminoadipate 6-semialdehyde + NADPH + H+ (R02315, EC 1.5.1.10). Catalysed by saccharopine dehydrogenase (NADP+, L-glutamate forming): DEHA2F17424g.
10. N6-(L-1,3-Dicarboxypropyl)-L-lysine <=> L-Lysine. N6-(L-1,3-Dicarboxypropyl)-L-lysine + NAD+ + H2O <=> L-Lysine + 2-Oxoglutarate + NADH + H+ (R00715, EC 1.5.1.7). Catalysed by saccharopine dehydrogenase (NAD+, L-lysine forming): DEHA2C07018g.

Further reactions
* L-Aspartate => 4-Phospho-L-aspartate. ATP + L-Aspartate <=> ADP + 4-Phospho-L-aspartate (R00480, EC 2.7.2.4). Catalysed by aspartate kinase: DEHA2C07282g.
* 4-Phospho-L-aspartate => L-Aspartate 4-semialdehyde. L-Aspartate 4-semialdehyde + Orthophosphate + NADP+ <=> 4-Phospho-L-aspartate + NADPH + H+ (R02291, EC 1.2.1.11). Catalysed by aspartate-semialdehyde dehydrogenase: DEHA2D11396g.
* L-Homoserine <=> L-Aspartate 4-semialdehyde. L-Homoserine + NAD+ <=> L-Aspartate 4-semialdehyde + NADH + H+ (R01773, EC 1.1.1.3). Catalysed by homoserine dehydrogenase: DEHA2F01298g.
* L-Homoserine <=> L-Aspartate 4-semialdehyde. L-Homoserine + NADP+ <=> L-Aspartate 4-semialdehyde + NADPH + H+ (R01775, EC 1.1.1.3). Catalysed by homoserine dehydrogenase: DEHA2F01298g.

Modules complete in this genome
* Lysine biosynthesis, AAA pathway, 2-oxoglutarate => 2-aminoadipate => lysine (M00030)
* Lysine biosynthesis, 2-oxoglutarate => 2-oxoadipate (M00433)
